beta-Lactam resistance - Enterobacter soli
KEGG pathway eas01501
Organism: Enterobacter soli (Prokaryotes > Bacteria > Enterobacteria > Enterobacter)
The steps and any description are KEGG's general ones. This genome's genes are matched to them by orthology.
Class: Human Diseases > Drug resistance: antimicrobial

Interactions and regulation (reference wiring, genes placed by orthology)
  UDPMurNAc(oyl-L-Ala-D-gamma-Glu-L-Lys-D-Ala-D-Ala) inhibits Entas_0374 [ampR].
  Entas_1436 [ompF] activates beta-Lactam antibiotics.
  beta-Lactam antibiotics inhibits Entas_4092 [mrcA], Entas_1150 [mrdA], Entas_0684 [ftsI]/Entas_2530 [ftsI] and the complex of Entas_0061 [acrB]/Entas_0974 [acrB]/Entas_1057 [acrB] + Entas_0062 [acrA]/Entas_0975 [acrA]/Entas_1056 [acrA] + Entas_3715 [tolC] group (Entas_3715 [tolC], Entas_0060 [oprM], Entas_2081 [oprM], Entas_2900 [oprM]).
  beta-Lactam antibiotics indirectly activates Entas_0933 [ampG] and Entas_1477 [oppA] group (Entas_1477 [oppA], Entas_2330 [oppA], Entas_2407 [oppA], Entas_2406 [oppB], Entas_2405 [oppC], Entas_2404 [oppD], Entas_2403 [oppF]).
  Entas_1477 [oppA] group indirectly activates Entas_1640 [nagZ].
  Entas_0933 [ampG] indirectly activates Entas_1640 [nagZ].
  Entas_1640 [nagZ] indirectly inhibits Entas_0374 [ampR].
  Entas_2169 [ompC]/Entas_2965 [ompC] activates beta-Lactam antibiotics.
  Entas_0373 [blaACT_MIR] inhibits beta-Lactam antibiotics.

Genes
  Entas_1436: porin Gram-negative type [K09476]
  Entas_2169: porin Gram-negative type [K09475]
  Entas_2965: porin Gram-negative type [K09475]
  Entas_0933: AmpG-related permease [K08218]
  Entas_1640: Beta-hexosaminidase [K01207; EC 3.2.1.52]
  Entas_0374: transcriptional regulator, LysR family [K17850]
  Entas_1477: ABC-type transporter, periplasmic subunit [K15580]
  Entas_2330: ABC-type transporter, periplasmic subunit [K15580]
  Entas_2407: ABC-type transporter, periplasmic subunit [K15580]
  Entas_2406: ABC-type transporter, integral membrane subunit [K15581]
  Entas_2405: ABC-type transporter, integral membrane subunit [K15582]
  Entas_2404: oligopeptide/dipeptide ABC transporter, ATPase subunit [K15583]
  Entas_2403: oligopeptide/dipeptide ABC transporter, ATPase subunit [K10823]
  Entas_0062: efflux transporter, RND family, MFP subunit [K03585]
  Entas_0975: efflux transporter, RND family, MFP subunit [K03585]
  Entas_1056: efflux transporter, RND family, MFP subunit [K03585]
  Entas_0061: transporter, hydrophobe/amphiphile efflux-1 (HAE1) family [K18138]
  Entas_0974: transporter, hydrophobe/amphiphile efflux-1 (HAE1) family [K18138]
  Entas_1057: transporter, hydrophobe/amphiphile efflux-1 (HAE1) family [K18138]
  Entas_0060: RND efflux system, outer membrane lipoprotein, NodT family [K18139]
  Entas_2081: RND efflux system, outer membrane lipoprotein, NodT family [K18139]
  Entas_2900: RND efflux system, outer membrane lipoprotein, NodT family [K18139]
  Entas_3715: type I secretion outer membrane protein, TolC family [K12340]
  Entas_4092: penicillin-binding protein, 1A family [K05366; EC 2.4.99.28, 3.4.16.4]
  Entas_1150: penicillin-binding protein 2 [K05515; EC 3.4.16.4]
  Entas_0684: penicillin-binding protein transpeptidase [K03587; EC 3.4.16.4]
  Entas_2530: penicillin-binding protein transpeptidase [K03587; EC 3.4.16.4]
  Entas_0373: beta-lactamase [K19215; EC 3.5.2.6]
